# Styrene degradation - Agrilutibacter terrestris
KEGG pathway lsx00643
Organism: Agrilutibacter terrestris (Prokaryotes > Bacteria > other Gammaproteobacteria > Agrilutibacter)
Projected from a reference pathway through KEGG orthologs, so not all of it need apply to this organism.
Class: Metabolism > Xenobiotics biodegradation and metabolism

[Reactions]
- Homogentisate => 4-Maleylacetoacetate. Homogentisate + Oxygen <=> 4-Maleylacetoacetate (R02519, EC 1.13.11.5). Catalysed by homogentisate 1,2-dioxygenase: H8B22_04415.
- 4-Maleylacetoacetate <=> 4-Fumarylacetoacetate (R03181, EC 5.2.1.2). Catalysed by maleylacetoacetate isomerase: maiA (H8B22_04255).
- 4-Fumarylacetoacetate => Fumarate + Acetoacetate. Acetoacetate + Fumarate <=> 4-Fumarylacetoacetate + H2O (R01364, EC 3.7.1.2). Catalysed by fumarylacetoacetate (FAA) hydrolase: H8B22_04260.
- Acrylamide => Acrylic acid. Acrylic acid + Ammonia <=> Acrylamide + H2O (R05551, EC 3.5.1.4). Catalysed by amidase: H8B22_10565.
- 2-Phenylacetamide => Phenylacetic acid. 2-Phenylacetamide + H2O <=> Phenylacetic acid + Ammonia (R02540, EC 3.5.1.4). Catalysed by amidase: H8B22_10565.
